Organism: Rattus norvegicus (translated from human by orthology)

Regulation collected from pathway and interaction resources:
Signalling regulators without a cited paper, each activates [this gene product]: Grk2, Mapk1, Prkca, Rpl23, Tymp [Wang]
Mitf induces transcription of [this gene product] [ExTRI, GEREDB, TFactS; PMID 15375155, 1999537]
A0A0G2JSI8 regulates transcription of [this gene product] [HTRIdb; PMID 20610535]
Foxp3 regulates transcription of [this gene product] [HTRIdb; PMID 20554955]
Pou2f1 induces transcription of [this gene product] [DoRothEA-A, ExTRI, HTRI, HTRIdb, NTNU.Curated, RegNetwork, TRED, TRRUST, DoRothEA confidence A; PMID 10998423]
Sox9 (Transcription factor SOX-9) induces transcription of [this gene product] [ExTRI, NTNU.Curated; PMID 17277314]
Binding partners, no direction known: Arrdc3 [HuRI, IntAct; PMID 25416956, 32296183]; [this gene product] [BioGRID, HINT, HPRD, Lit-BM-17; PMID 18341273, 22418579, 12627223, 15113825, 16547010, 19939518, 22546671, 25978964, 30121213, 33059303, 33991628]

Target: Hpgds
Identifier: O35543
Protein name: Hematopoietic prostaglandin D synthase